Respiration in Pseudoalteromonas arctica MelAa3
Subsystem of AGORA2 Pseudoalteromonas arctica MelAa3, a genome-scale metabolic model of Pseudoalteromonas arctica MelAa3, version 2.01. It holds 14 reactions and 13 genes.
Reactions are grouped by the subsystem they have in other AGORA2 strains.

1. ATP synthase (four protons for one ATP), periplasmatic
   ADP [cytoplasm] + 4 H+ [periplasm] + phosphate [cytoplasm] => ATP [cytoplasm] + H2O [cytoplasm] + 3 H+ [cytoplasm]

2. cytochrome-c oxidase (2 protons), EC 1.9.3.1
   2 Ferrocytochrome C + 2 H+ + 0.5 O2 => 2 Ferricytochrome c + H2O  (cytoplasm)
   Genes: CXF75_RS16210 or CXF75_RS04885 or CXF75_RS16205 or CXF75_RS04880 or CXF75_RS04875 or CXF75_RS04870 or CXF75_RS16195
   MetaNetX MNXR68605

3. cytochrome-c oxidase (H+/e- = 2), periplasmatic
   2 Ferrocytochrome C [cytoplasm] + 6 H+ [cytoplasm] + 0.5 O2 [cytoplasm] => 2 Ferricytochrome c [cytoplasm] + H2O [cytoplasm] + 4 H+ [periplasm]

4. cytochrome oxidase bd (ubiquinol-8: 2 protons), periplasmatic
   2 H+ [cytoplasm] + 0.5 O2 [cytoplasm] + Ubiquinol-8 [cytoplasm] => H2O [cytoplasm] + 2 H+ [periplasm] + Ubiquinone-8 [cytoplasm]

5. ferredoxin oxidoreductase, EC 1.18.1.2
   Reduced ferredoxin + NADP+ <=> Oxidized ferredoxin + H+ + NADPH  (cytoplasm)
   Genes: CXF75_RS08290
   MetaNetX MNXR2293

6. hydrogenase (ubiquinone-8: 2 protons), periplasmatic
   Hydrogen [cytoplasm] + 2 H+ [cytoplasm] + Ubiquinone-8 [cytoplasm] => 2 H+ [periplasm] + Ubiquinol-8 [cytoplasm]

7. NADH dehydrogenase (ubiquinone-8 ), EC 1.6.5.3
   H+ + NADH + Ubiquinone-8 => NAD+ + Ubiquinol-8  (cytoplasm)
   Genes: CXF75_RS03655
   MetaNetX MNXR83430

8. NADH dehydrogenase (demethylmenaquinone-8 & 0 protons), EC 1.6.5.3
   2-Demethylmenaquinone 8 + H+ + NADH => 2-Demethylmenaquinol 8 + NAD+  (cytoplasm)
   Genes: CXF75_RS03655
   MetaNetX MNXR26765

9. Nitrate reductase (Ubiquinol-8), periplasmatic
   2 H+ [cytoplasm] + Nitrate [cytoplasm] + Ubiquinol-8 [cytoplasm] => H2O [cytoplasm] + 2 H+ [periplasm] + Nitrite [cytoplasm] + Ubiquinone-8 [cytoplasm]

10. nitrite Reductase (NADH), EC 1.7.1.15
   5 H+ + 3 NADH + Nitrite => 2 H2O + 3 NAD+ + Ammonium  (cytoplasm)
   Genes: CXF75_RS02185 and CXF75_RS03815 and (CXF75_RS03810 or CXF75_RS02180)
   MetaNetX MNXR83471

11. Nitrite reductase (NADP), EC 1.7.1.4
   5 H+ + 3 NADPH + Nitrite => 2 H2O + 3 NADP+ + Ammonium  (cytoplasm)
   Genes: CXF75_RS03810 or CXF75_RS02180 or CXF75_RS02185
   MetaNetX MNXR83472

12. cytochrome oxidase bd (menaquinol-8: 2 protons), periplasmatic
   2 H+ [cytoplasm] + Menaquinol 8 [cytoplasm] + 0.5 O2 [cytoplasm] => H2O [cytoplasm] + 2 H+ [periplasm] + Menaquinone 8 [cytoplasm]

13. NADH dehydrogenase (menaquinone-8 & 0 protons), EC 1.6.5.3
   H+ + Menaquinone 8 + NADH => Menaquinol 8 + NAD+  (cytoplasm)
   Genes: CXF75_RS03655
   MetaNetX MNXR83428

14. Nitrate reductase (Menaquinol-8), periplasmatic
   2 H+ [cytoplasm] + Menaquinol 8 [cytoplasm] + Nitrate [cytoplasm] => H2O [cytoplasm] + 2 H+ [periplasm] + Menaquinone 8 [cytoplasm] + Nitrite [cytoplasm]